Ubiquinone and other terpenoid-quinone biosynthesis - Rubrivivax benzoatilyticus
KEGG pathway rbn00130
Organism: Rubrivivax benzoatilyticus (Prokaryotes > Bacteria > Betaproteobacteria > Rubrivivax)
Genes are placed on KEGG's reference pathway by orthology. The organism may not use every step.
Class: Metabolism > Metabolism of cofactors and vitamins

## Ubiquinone biosynthesis, O2-independent, prokaryotes, chorismate (+ polyprenyl-PP) => ubiquinol (module M00989, complete in this genome)
1. Chorismate <=> 4-Hydroxybenzoate. 4-Hydroxybenzoate + Pyruvate <=> Chorismate (R01302, EC 4.1.3.40). Catalysed by chorismate lyase / 3-hydroxybenzoate synthase: RBXJA2T_00215.
2. 4-Hydroxybenzoate + all-trans-Polyprenyl diphosphate => 4-Hydroxy-3-polyprenylbenzoate. all-trans-Polyprenyl diphosphate + 4-Hydroxybenzoate <=> 4-Hydroxy-3-polyprenylbenzoate + Diphosphate (R05000, EC 2.5.1.39). Catalysed by 4-hydroxybenzoate polyprenyltransferase: RBXJA2T_05203.
3. 4-Hydroxy-3-polyprenylbenzoate => 2-Polyprenylphenol. 2-Polyprenylphenol + CO2 <=> 4-Hydroxy-3-polyprenylbenzoate (R04985, EC 4.1.1.98). Catalysed by 4-hydroxy-3-polyprenylbenzoate decarboxylase: RBXJA2T_10981; flavin prenyltransferase: RBXJA2T_11653.
4. 2-Polyprenylphenol => 2-Polyprenyl-6-hydroxyphenol. 2-Polyprenylphenol + Prephenate + Acceptor <=> 2-Polyprenyl-6-hydroxyphenol + Phenylpyruvate + CO2 + Reduced acceptor (R13439, EC 1.97.1.15). Catalysed by 2-(all-trans-polyprenyl)phenol 6-hydroxylase (prephenate) UbiU: RBXJA2T_10561; 2-(all-trans-polyprenyl)phenol 6-hydroxylase (prephenate) UbiV: RBXJA2T_10566.
5. 2-Polyprenyl-6-hydroxyphenol => 2-Polyprenyl-6-methoxyphenol. 2-Polyprenyl-6-hydroxyphenol + S-Adenosyl-L-methionine <=> 2-Polyprenyl-6-methoxyphenol + S-Adenosyl-L-homocysteine (R08769, EC 2.1.1.222). Catalysed by 2-polyprenyl-6-hydroxyphenyl methylase / 3-demethylubiquinone-9 3-methyltransferase: RBXJA2T_16537.
6. 2-Polyprenyl-6-methoxyphenol => 2-Methoxy-6-all-trans-polyprenyl-1,4-benzoquinol. 2-Polyprenyl-6-methoxyphenol + Prephenate + Acceptor <=> 2-Methoxy-6-all-trans-polyprenyl-1,4-benzoquinol + Phenylpyruvate + CO2 + Reduced acceptor (R13440, EC 1.97.1.15). Catalysed by 2-(all-trans-polyprenyl)phenol 6-hydroxylase (prephenate) UbiU: RBXJA2T_10561; 2-(all-trans-polyprenyl)phenol 6-hydroxylase (prephenate) UbiV: RBXJA2T_10566.
7. 2-Methoxy-6-all-trans-polyprenyl-1,4-benzoquinol => 5-Methoxy-2-methyl-3-(all-trans-polyprenyl)benzene-1,4-diol. S-Adenosyl-L-methionine + 2-Methoxy-6-all-trans-polyprenyl-1,4-benzoquinol <=> S-Adenosyl-L-homocysteine + 5-Methoxy-2-methyl-3-(all-trans-polyprenyl)benzene-1,4-diol (R09737, EC 2.1.1.201). Catalysed by demethylmenaquinone methyltransferase / 2-methoxy-6-polyprenyl-1,4-benzoquinol methylase: RBXJA2T_07050, RBXJA2T_09397.
8. 5-Methoxy-2-methyl-3-(all-trans-polyprenyl)benzene-1,4-diol => 3-Demethylubiquinol. 5-Methoxy-2-methyl-3-(all-trans-polyprenyl)benzene-1,4-diol + Prephenate + Acceptor <=> 3-Demethylubiquinol + Phenylpyruvate + CO2 + Reduced acceptor (R13441, EC 1.97.1.15). Catalysed by 2-(all-trans-polyprenyl)phenol 6-hydroxylase (prephenate) UbiU: RBXJA2T_10561; 2-(all-trans-polyprenyl)phenol 6-hydroxylase (prephenate) UbiV: RBXJA2T_10566.
9. 3-Demethylubiquinol => Ubiquinol. S-Adenosyl-L-methionine + 3-Demethylubiquinol <=> S-Adenosyl-L-homocysteine + Ubiquinol (R12657, EC 2.1.1.64). Catalysed by 2-polyprenyl-6-hydroxyphenyl methylase / 3-demethylubiquinone-9 3-methyltransferase: RBXJA2T_16537.

## Ubiquinone biosynthesis, prokaryotes, chorismate (+ polyprenyl-PP) => ubiquinol (module M00117, partly present)
1. Chorismate <=> 4-Hydroxybenzoate. Reaction R01302 (RBXJA2T_00215), as in step 1 of module M00989.
2. 4-Hydroxybenzoate + all-trans-Polyprenyl diphosphate => 4-Hydroxy-3-polyprenylbenzoate. Reaction R05000 (RBXJA2T_05203), as in step 2 of module M00989.
3. 4-Hydroxy-3-polyprenylbenzoate => 2-Polyprenylphenol. Reaction R04985 (RBXJA2T_10981, RBXJA2T_11653), as in step 3 of module M00989.
4. 2-Polyprenylphenol => 2-Polyprenyl-6-hydroxyphenol. Reaction R08768. No gene is listed for this step.
5. 2-Polyprenyl-6-hydroxyphenol => 2-Polyprenyl-6-methoxyphenol. Reaction R08769 (RBXJA2T_16537), as in step 5 of module M00989.
6. 2-Polyprenyl-6-methoxyphenol => 2-Methoxy-6-all-trans-polyprenyl-1,4-benzoquinol. 2-Polyprenyl-6-methoxyphenol + Oxygen <=> 2-Methoxy-6-all-trans-polyprenyl-1,4-benzoquinol + H2O (R12658, EC 1.14.13.-). Catalysed by 2-octaprenyl-6-methoxyphenol hydroxylase: RBXJA2T_02677.
7. 2-Methoxy-6-all-trans-polyprenyl-1,4-benzoquinol => 5-Methoxy-2-methyl-3-(all-trans-polyprenyl)benzene-1,4-diol. Reaction R09737 (RBXJA2T_07050, RBXJA2T_09397), as in step 7 of module M00989.
8. 5-Methoxy-2-methyl-3-(all-trans-polyprenyl)benzene-1,4-diol => 3-Demethylubiquinol. 5-Methoxy-2-methyl-3-(all-trans-polyprenyl)benzene-1,4-diol + Reduced acceptor + Oxygen <=> 3-Demethylubiquinol + Acceptor + H2O (R12067, EC 1.14.99.60). Catalysed by 3-demethoxyubiquinol 3-hydroxylase: RBXJA2T_01130.
9. 3-Demethylubiquinol => Ubiquinol. Reaction R12657 (RBXJA2T_16537), as in step 9 of module M00989.

## Menaquinone biosynthesis, chorismate (+ polyprenyl-PP) => menaquinol (module M00116, partly present)
1. Chorismate <=> Isochorismate (R01717, EC 5.4.4.2). Catalysed by menaquinone-specific isochorismate synthase: RBXJA2T_07788.
2. Isochorismate => 2-Succinyl-5-enolpyruvyl-6-hydroxy-3-cyclohexene-1-carboxylate. Reaction R08165. No gene is listed for this step.
3. 2-Succinyl-5-enolpyruvyl-6-hydroxy-3-cyclohexene-1-carboxylate => (1R,6R)-6-Hydroxy-2-succinylcyclohexa-2,4-diene-1-carboxylate. 2-Succinyl-5-enolpyruvyl-6-hydroxy-3-cyclohexene-1-carboxylate <=> (1R,6R)-6-Hydroxy-2-succinylcyclohexa-2,4-diene-1-carboxylate + Pyruvate (R08166, EC 4.2.99.20). Catalysed by 2-succinyl-6-hydroxy-2,4-cyclohexadiene-1-carboxylate synthase: RBXJA2T_16477.
4. (1R,6R)-6-Hydroxy-2-succinylcyclohexa-2,4-diene-1-carboxylate => 2-Succinylbenzoate. Reaction R04031. No gene is listed for this step.
5. 2-Succinylbenzoate => 2-Succinylbenzoyl-CoA. ATP + 2-Succinylbenzoate + CoA <=> AMP + Diphosphate + 2-Succinylbenzoyl-CoA (R04030, EC 6.2.1.26). Catalysed by o-succinylbenzoate---CoA ligase: RBXJA2T_13094.
6. 2-Succinylbenzoyl-CoA <=> 1,4-Dihydroxy-2-naphthoyl-CoA. 2-Succinylbenzoyl-CoA <=> 1,4-Dihydroxy-2-naphthoyl-CoA + H2O (R07263, EC 4.1.3.36). Catalysed by naphthoate synthase: RBXJA2T_13966.
7. 1,4-Dihydroxy-2-naphthoyl-CoA => 1,4-Dihydroxy-2-naphthoate. Reaction R07262. No gene is listed for this step.
8. 1,4-Dihydroxy-2-naphthoate + all-trans-Polyprenyl diphosphate => Demethylmenaquinol. all-trans-Polyprenyl diphosphate + 1,4-Dihydroxy-2-naphthoate <=> Demethylmenaquinol + Diphosphate + CO2 (R10757, EC 2.5.1.74). Catalysed by 1,4-dihydroxy-2-naphthoate polyprenyltransferase: RBXJA2T_09392.
9. Demethylmenaquinol => Menaquinol. Demethylmenaquinol + S-Adenosyl-L-methionine <=> Menaquinol + S-Adenosyl-L-homocysteine (R09736, EC 2.1.1.163). Catalysed by demethylmenaquinone methyltransferase / 2-methoxy-6-polyprenyl-1,4-benzoquinol methylase: RBXJA2T_07050, RBXJA2T_09397.

## Further reactions
  Phylloquinone => Phylloquinol. Phylloquinone + NADH + H+ <=> Phylloquinol + NAD+ (R03816, EC 1.6.5.2). Catalysed by NAD(P)H dehydrogenase (quinone): RBXJA2T_08320; NAD(P)H dehydrogenase (quinone): RBXJA2T_04863.
  Links 2-Polyprenyl-3-methyl-6-methoxy-1,4-benzoquinone and 2-Polyprenyl-3-methyl-5-hydroxy-6-methoxy-1,4-benzoquinone. 2-Polyprenyl-3-methyl-6-methoxy-1,4-benzoquinone + Reduced acceptor + Oxygen <=> 2-Polyprenyl-3-methyl-5-hydroxy-6-methoxy-1,4-benzoquinone + Acceptor + H2O (R08775, EC 1.14.13.-). Catalysed by 3-demethoxyubiquinol 3-hydroxylase: RBXJA2T_01130.
  Menaquinone => Menaquinol. Menaquinone + H+ + NADH <=> Menaquinol + NAD+ (R02964, EC 1.6.5.2). Catalysed by NAD(P)H dehydrogenase (quinone): RBXJA2T_08320; NAD(P)H dehydrogenase (quinone): RBXJA2T_04863.
  3-(4-Hydroxyphenyl)pyruvate => Homogentisate. 3-(4-Hydroxyphenyl)pyruvate + Oxygen <=> Homogentisate + CO2 (R02521, EC 1.13.11.27). Catalysed by 4-hydroxyphenylpyruvate dioxygenase: RBXJA2T_15987.
  2-Polyprenyl-6-methoxyphenol + Oxygen <=> 2-Polyprenyl-6-methoxy-1,4-benzoquinone + H2O (R08773, EC 1.14.13.-). Catalysed by 2-octaprenyl-6-methoxyphenol hydroxylase: RBXJA2T_02677.
  2-Polyprenyl-6-methoxy-1,4-benzoquinone + S-Adenosyl-L-methionine <=> 2-Polyprenyl-3-methyl-6-methoxy-1,4-benzoquinone + S-Adenosyl-L-homocysteine (R08774). Catalysed by demethylmenaquinone methyltransferase / 2-methoxy-6-polyprenyl-1,4-benzoquinol methylase: RBXJA2T_07050, RBXJA2T_09397.

## Other genes on the map
  RBXJA2T_10571: sterol-binding domain-containing protein [K24843]

## Modules complete in this genome
  Ubiquinone biosynthesis, O2-independent, prokaryotes, chorismate (+ polyprenyl-PP) => ubiquinol (M00989)
